Downstream signaling of activated FGFR3

Organism: Drosophila melanogaster
Source: Reactome R-DME-5654708

Inferred computationally, by protein orthology, from the curated human pathway; names of forms and residue numbers follow that pathway's proteins.

Part of: Signaling by FGFR3
Contains the pathways:
- FRS-mediated FGFR3 signaling
- PI-3K cascade:FGFR3
- SHC-mediated cascade:FGFR3
- Phospholipase C-mediated cascade; FGFR3

PMID: 15863038, 15863030, 10377388, 8752212

Members (sub-pathways included) (11): CG13398, Pi3K21B, Ras85D, Shc, Sos, bnl, btl, dos, drk, htl, sl